# RNA processing > RNA homeostasis > NMD Nonsense-Mediated Decay > SMG1C protein kinase complex > component SMG8

Organism: Beta vulgaris subsp. vulgaris
Source: MapMan bin assignment (MapMan store resource 534)

Genes assigned to this bin (1):
- bv9_206180_sxjy

Identifier: 16.4.6.2.2
Parent bin: RNA processing > RNA homeostasis > NMD Nonsense-Mediated Decay > SMG1C protein kinase complex
